GDP-mannose metabolism

Organism: Zea mays
Source: Plant Reactome R-ZMA-1119628

Inferred computationally, by protein orthology, from the curated rice pathway; names of forms and residue numbers follow that pathway's proteins.

Part of: Carbohydrate metabolism

Steps in order:

(1) Mannokinase
Man + ATP -> Man6P + ADP
Takes place in: cytosol
Enzyme or catalyst: Mannokinase, mannokinase activity (EC 2.7.1.7)
Where:
  Man = D-mannopyranose
  Man6P = D-mannopyranose 6-phosphate(2-)
  Mannokinase = any of Homologues of hexokinase 3 (LOC_OS01G71320), LOC100285932
  Homologues of hexokinase 3 (LOC_OS01G71320) = any of LOC103636300, LOC103650768
Leads to: step 3, step 2
Leads on, in another pathway, to: mannose-6-phosphate->fructose-6-phosphate (in Mannose degradation)

(2) Conversion of F6P to M6P
Fru(6)P -> Man6P
Takes place in: cytosol
Enzyme or catalyst: mannose-6-phosphate isomerase, mannose-6-phosphate isomerase activity (EC 5.3.1.8)
Where:
  Fru(6)P = beta-D-fructofuranose 6-phosphate(2-)
  mannose-6-phosphate isomerase = any of Homologues of mannose-6-phosphate isomerase, LOC100281365
  Homologues of mannose-6-phosphate isomerase = any of Zm00001d008525, LOC100272600
Follows, from another pathway: Conversion of G6P to F6P (in Ascorbate biosynthesis)
Leads to: step 3

(3) Conversion of M6P to M1P
Man6P -> alpha-D-mannose 1-phosphate
Takes place in: cytosol
Enzyme or catalyst: LOC100272867, phosphomannomutase activity (EC 5.4.2.8)
Leads on, in another pathway, to: Conversion of M1P to GDP-mannose (in Ascorbate biosynthesis)

Participating genes (7): LOC100272600, LOC100272867, LOC100281365, LOC100285932, LOC103636300, LOC103650768, Zm00001d008525